Pectin degradation in Candolleomyces aberdarensis

Class: Glycan metabolism. Proteins placed by automatic annotation (unreviewed entries).

Other members. Genes: EST38_g3224 (A0A4Q2DTL2)
